2172545.9 (emmamglass/ProbioticsAndWomensHealth): Benzoate degradation
Organism: Streptococcus halitosis
6 reactions and 5 genes.
The model file names no subsystems; reactions are grouped by the subsystem or pathway that their identifiers have in BiGG, VMH, KEGG or MetaCyc, so a group may be only a fragment of its pathway.
The model names genes by KEGG entries, such as strn:SNAG_1867. These are probably homologs, not this organism's own genes.

reaction | equation | compartment | EC | gene rule | PMID
rxn34632_c: (S)-3-Hydroxybutanoyl-CoA:NADP+ oxidoreductase | NADPH + H+ + Acetoacetyl-CoA <-> (S)-3-Hydroxybutyryl-CoA + NADP | cytosol | 1.1.1.157 | strn:SNAG_1867 | -
rxn02483_c: 4-Carboxymuconolactone carboxy-lyase | 4-Carboxymuconolactone + H+ -> 3-oxoadipate-enol-lactone + CO2 | cytosol | 4.1.1.44 | rsc:RCFBP_11121 | -
rxn02144_c: 4-Carboxymethylbut-3-en-4-olide enol-lactonohydrolase | 3-oxoadipate-enol-lactone + H2O <-> 3-Oxoadipate + H+ | cytosol | 3.1.1.24 | bmet:BMMGA3_14860 | -
rxn00587_c: Catechol:oxygen 2,3-oxidoreductase(decyclizing) | Catechol + O2 -> 2-Hydroxymuconic semialdehyde + H+ | cytosol | 1.13.11.2 | stv:V470_00345 | -
rxn07602_c: 2,3-dihydroxybenzenesulfonate 2,3-dioxygenase | 3-Sulfocatechol + H2O + O2 -> 2-Hydroxymuconate + 2 H+ + Sulfite | cytosol | 1.13.11.2 | stv:V470_00345 | -
rxn02788_c: 4-oxalocrotonate tautomerase | 2-Hydroxymuconate <-> 4-Oxalocrotonate | cytosol | 5.3.2.-, 5.3.2.6 | spn:SP_1017 | -